MapMan bin: RNA processing > ribonuclease activities > endoribonuclease (RNase Z)
Species: Solanum tuberosum
Database: MapMan bin assignment (PLAZA 5.0)
Identifier: 16.6.1
Parent bin: RNA processing > ribonuclease activities

Genes assigned to this bin (6):
- LOC102596953 (zinc phosphodiesterase ELAC protein 2-like)
- LOC102594613 (zinc phosphodiesterase ELAC protein 2)
- LOC102579294 (ribonuclease Z, chloroplastic)
- PGSC0003DMG402002553
- LOC102582365 (nuclear ribonuclease Z-like)
- PGSC0003DMG402007635
